A KEGG organism pathway
Organism: Marinitoga aeolica (Prokaryotes > Bacteria > Thermotogota > Marinitoga)
Projected from a reference pathway through KEGG orthologs, so not all of it need apply to this organism.
Only part of this genome's gene assignments is listed here.

Reactions
  3-Oxohexanoyl-CoA <=> Butanoyl-CoA + Acetyl-CoA. Acetyl-CoA + Butanoyl-CoA <=> CoA + 3-Oxohexanoyl-CoA (R01177, EC 2.3.1.9). Catalysed by acetyl-CoA C-acetyltransferase: JRV97_01845.
  Acetoacetyl-CoA <=> Acetyl-CoA. 2 Acetyl-CoA <=> CoA + Acetoacetyl-CoA (R00238, EC 2.3.1.9). Catalysed by acetyl-CoA C-acetyltransferase: JRV97_01845.
  Primary alcohol <=> Aldehyde. Primary alcohol + NAD+ <=> Aldehyde + NADH + H+ (R00623, EC 1.1.1.1). Catalysed by alcohol dehydrogenase: JRV97_03210.

Name of this pathway: Fatty acid degradation - Marinitoga aeolica
KEGG pathway maeo00071
Class: Metabolism > Lipid metabolism
